Siroheme biosynthesis in Sphingorhabdus contaminans

Class: Porphyrin-containing compound metabolism. Proteins placed by automatic annotation (unreviewed entries).

Sub-pathway: sirohydrochlorin from precorrin-2
Step 1 of 1: precorrin-2 dehydrogenase (EC 1.3.1.76). Genes: FOM92_14340 (A0A553WC58)
  precorrin-2 + NAD(+) = sirohydrochlorin + NADH + 2 H(+) [RHEA:15613]

Not placed at a step:
Other members. Genes: cobA (FOM92_07105, A0A553WKC0)
